# Limonene and pinene degradation - Bosea sp. PAMC 26642
KEGG pathway bop00903
Organism: Bosea sp. PAMC 26642 (Prokaryotes > Bacteria > Alphaproteobacteria > Allobosea)
Projected from a reference pathway through KEGG orthologs, so not all of it need apply to this organism.
Class: Metabolism > Metabolism of terpenoids and polyketides

[Reactions]
  (3S,6R)-6-Isopropenyl-3-methyl-2-oxo-oxepanone => (5R)-6-Hydroxy-5-isopropenyl-2-methylhexanoate. (3S,6R)-6-Isopropenyl-3-methyl-2-oxo-oxepanone + H2O <=> (5R)-6-Hydroxy-5-isopropenyl-2-methylhexanoate (R06391, EC 3.1.1.83). Catalysed by epsilon-lactone hydrolase: AXW83_19140.
  (4R,7R)-4-Isopropenyl-7-methyl-2-oxo-oxepanone => (3R)-6-Hydroxy-3-isopropenyl-heptanoate. (4R,7R)-4-Isopropenyl-7-methyl-2-oxo-oxepanone + H2O <=> (3R)-6-Hydroxy-3-isopropenyl-heptanoate (R06390, EC 3.1.1.83). Catalysed by epsilon-lactone hydrolase: AXW83_19140.
  Perillyl aldehyde => Perillic acid. Perillyl aldehyde + H2O + NAD+ <=> Perillic acid + NADH + H+ (R06366, EC 1.2.1.3). Catalysed by aldehyde dehydrogenase (NAD+): AXW83_12410.
  (3S,6S)-6-Isopropenyl-3-methyl-2-oxo-oxepanone => (5S)-6-Hydroxy-5-isopropenyl-2-methylhexanoate. (3S,6S)-6-Isopropenyl-3-methyl-2-oxo-oxepanone + H2O <=> (5S)-6-Hydroxy-5-isopropenyl-2-methylhexanoate (R06393, EC 3.1.1.83). Catalysed by epsilon-lactone hydrolase: AXW83_19140.
  (4S,7R)-4-Isopropenyl-7-methyl-2-oxo-oxepanone => (3S)-6-Hydroxy-3-isopropenyl-heptanoate. (4S,7R)-4-Isopropenyl-7-methyl-2-oxo-oxepanone + H2O <=> (3S)-6-Hydroxy-3-isopropenyl-heptanoate (R06392, EC 3.1.1.83). Catalysed by epsilon-lactone hydrolase: AXW83_19140.
